One subsystem of EMBL GEMs Acetobacter cibinongensis 4H 1, a genome-scale metabolic model of Acetobacter cibinongensis 4H 1: 83 reactions and 46 genes.
The model file names no subsystems; reactions are grouped by the subsystem or pathway that their identifiers have in BiGG, VMH, KEGG or MetaCyc, so a group may be only a fragment of its pathway.

reaction | equation | compartment | EC | gene rule | PMID
2-dehydro-D-gluconate reductase (NADH) | H+ + NADH + 2-Dehydro-D-gluconate -> D-Gluconate + NAD+ | cytosol | - | WP_048838077.1 | -
5-dehydro-D-gluconate reductase | 5-Dehydro-D-gluconate + H+ + NADPH <-> D-Gluconate + NADP+ | cytosol | 1.1.1.69 | WP_048839526.1 | -
Gluconokinase | ATP + D-Gluconate -> 6-Phospho-D-gluconate + ADP + H+ | cytosol | 2.7.1.12 | WP_048838395.1 | -
2-dehydro-D-gluconate reductase (NADPH) | H+ + NADPH + 2-Dehydro-D-gluconate -> D-Gluconate + NADP+ | cytosol | 1.1.1.215 | WP_048838077.1 | -
2hh24dd hydratase | H2O + 2-Hydroxyhepta-2-4-dienedioate -> 2,4-Dihydroxyhept-2-enedioate | cytosol | - | - | -
2,4-dihydroxyhept-2-ene-1,7-dioic acid aldolase | 2,4-Dihydroxyhept-2-enedioate -> Pyruvate + Succinic semialdehyde | cytosol | 4.1.2.52 | WP_048839499.1 | -
Arabinose-5-phosphate isomerase | D-Ribulose 5-phosphate <-> D-Arabinose 5-phosphate | cytosol | 5.3.1.13 | WP_048838499.1 | -
N-acetylmuramate 6-phosphate hydrolase | N-acetylmuramate 6-phosphate + H2O -> N-Acetyl-D-glucosamine 6-phosphate + D-Lactate | cytosol | 4.2.1.126 | WP_048838270.1 | -
N-acetylglucosamine-6-phosphate deacetylase | N-Acetyl-D-glucosamine 6-phosphate + H2O -> Acetate + D-Glucosamine 6-phosphate | cytosol | 3.5.1.25 | WP_048838263.1 | -
Glucosamine-6-phosphate deaminase | D-Glucosamine 6-phosphate + H2O -> D-Fructose 6-phosphate + Ammonium | cytosol | 3.5.99.6 | WP_048838271.1 | -
Mannose-6-phosphate isomerase | D-Mannose 6-phosphate <-> D-Fructose 6-phosphate | cytosol | 5.3.1.8 | - | -
Alcohol dehydrogenase (glycerol) | D-Glyceraldehyde + H+ + NADH <-> Glycerol + NAD+ | cytosol | 1.1.1.72 | WP_048837210.1 or WP_048839684.1 | -
Glycerol dehydrogenase | Glycerol + NAD+ -> Dihydroxyacetone + H+ + NADH | cytosol | 1.1.1.6 | - | -
Glycerol kinase | ATP + Glycerol -> ADP + Glycerol 3-phosphate + H+ | cytosol | 2.7.1.30 | WP_048839206.1 | -
Glycerol-3-phosphate dehydrogenase (NADP) | Glycerol 3-phosphate + NADP+ <-> Dihydroxyacetone phosphate + H+ + NADPH | cytosol | 1.1.1.94 | WP_048838544.1 | -
Alcohol dehydrogenase (butanol) | NAD+ + Butanol <-> Butanal + H+ + NADH | cytosol | 1.1.1, 1.1.1.- | - | -
Aldehyde dehydrogenase (phenylacetaldehyde, NAD) | H2O + NAD+ + Phenylacetaldehyde <-> 2 H+ + NADH + Phenylacetic acid | cytosol | 1.2.1.5 | WP_048839530.1 | -
Aldehyde dehydrogenase (acetaldehyde, NAD) | Acetaldehyde + H2O + NAD+ -> Acetate + 2 H+ + NADH | cytosol | 1.2.1.5 | WP_048837379.1 or WP_048839530.1 or WP_048839545.1 | -
Aldehyde dehydrogenase (acetaldehyde, NADP) | Acetaldehyde + H2O + NADP+ -> Acetate + 2 H+ + NADPH | cytosol | 1.2.1.5 | WP_048837379.1 or WP_048839530.1 | -
Aldehyde dehydrogenase (propanal, NADP) | H2O + NADP+ + Propanal -> 2 H+ + NADPH + Propionate (n-C3:0) | cytosol | - | WP_048837379.1 | -
Acetate-CoA ligase (ADP-forming) | ATP + CoA + Propionate (n-C3:0) -> ADP + Phosphate + Propanoyl-CoA | cytosol | 6.2.1.13 | WP_052944799.1 | -
Pyruvate synthase | 2-Oxobutanoate + CoA + Ferredoxin (oxidized form 4:2) <-> CO2 + H+ + Propanoyl-CoA + Ferredoxin (reduced form 4:2) | cytosol | - | - | -
Propanoyl-CoA: succinate CoA-transferase | Propanoyl-CoA + Succinate -> Propionate (n-C3:0) + Succinyl-CoA | cytosol | 2.8.3.1 | WP_048839352.1 | -
Propionate kinase | ADP + Propanoyl phosphate <-> ATP + Propionate (n-C3:0) | cytosol | 2.7.2.15 | WP_048837110.1 or WP_048837769.1 | -
Methylmalonyl-CoA mutase | Succinyl-CoA -> (S)-Methylmalonyl-CoA | cytosol | - | - | -
Phosphate acetyltransferase | Phosphate + Propanoyl-CoA -> CoA + Propanoyl phosphate | cytosol | 2.3.1.8 | - | -
L-fucose isomerase | D Arabinose <-> D-Ribulose | cytosol | 5.3.1.3 | WP_048838870.1 | -
L-arabinose isomerase | L-Arabinose <-> L-Ribulose | cytosol | 5.3.1.4 | - | -
L-ribulokinase (L-ribulose) | ATP + L-Ribulose -> ADP + H+ + L-Ribulose 5-phosphate | cytosol | 2.7.1.16 | - | -
L-ribulose-phosphate 4-epimerase | L-Ribulose 5-phosphate <-> D-Xylulose 5-phosphate | cytosol | 5.1.3.4 | WP_048837325.1 | -
Arginine deiminase | L-Arginine + H2O -> L-Citrulline + Ammonium | cytosol | 3.5.3.6 | WP_048837321.1 | -
Cytidine hydrolase | Cytidine + H2O -> Cytosine + D-Ribose | cytosol | 3.2.2.8 | WP_048838386.1 | -
Ribokinase | ATP + D-Ribose -> ADP + H+ + Alpha-D-Ribose 5-phosphate | cytosol | 2.7.1.15 | WP_048839718.1 | -
D(-)-tartrate dehydratase | D-tartrate -> H2O + Oxaloacetate | cytosol | 4.2.1.81 | WP_048837582.1 | -
Galactarate dehydratase | D-Galactarate -> 5-Dehydro-4-deoxy-D-glucarate + H2O | cytosol | 4.2.1.42 | - | -
5-dehydro-4-deoxyglucarate aldolase | 5-Dehydro-4-deoxy-D-glucarate -> 2-Hydroxy-3-oxopropanoate + Pyruvate | cytosol | 4.1.2.20 | WP_048839499.1 | -
Hydroxypyruvate isomerase | Hydroxypyruvate <-> 2-Hydroxy-3-oxopropanoate | cytosol | 5.3.1.22 | - | -
Aldose-1-epimerase | Beta D-Galactose -> D-Galactose | periplasm | 5.1.3.3 | WP_048837423.1 | -
A-galactosidase (melibiose) | H2O + Melibiose -> D-Galactose + D-Glucose | cytosol | 3.2.1.22 | WP_048839767.1 | -
Galactokinase | ATP + D-Galactose <-> ADP + Alpha-D-Galactose 1-phosphate + H+ | cytosol | 2.7.1.6 | - | -
UDPglucose--hexose-1-phosphate uridylyltransferase | Alpha-D-Galactose 1-phosphate + UDPglucose <-> D-Glucose 1-phosphate + UDPgalactose | cytosol | 2.7.7.12 | - | -
Phosphoglucomutase | D-Glucose 1-phosphate <-> D-Glucose 6-phosphate | cytosol | 5.4.2.5 | WP_048838142.1 or WP_048839090.1 | -
Alpha,alpha-trehalose-phosphate synthase (UDP-forming) | D-Glucose 6-phosphate + UDPglucose -> H+ + Alpha,alpha'-Trehalose 6-phosphate + UDP | cytosol | 2.4.1.15 | WP_048837768.1 | -
Trehalose-phosphatase | H2O + Alpha,alpha'-Trehalose 6-phosphate -> Phosphate + Trehalose | cytosol | 3.1.3.12 | WP_048837110.1 or WP_048837768.1 or WP_048837769.1 | -
Maltose trehalose isomerase | Trehalose <-> Maltose | cytosol | 5.4.99.16 | - | -
Amylomaltase (maltotriose) | Maltose + Maltotriose -> D-Glucose + Maltotetraose | cytosol | 2.4.1.25 | - | -
Xylose isomerase | D-Glucose <-> D-Fructose | cytosol | 5.3.1.5 | - | -
Hexokinase (D-fructose:ATP) | ATP + D-Fructose -> ADP + D-Fructose 6-phosphate + H+ | cytosol | 2.7.1.4 | WP_048839710.1 | -
Amylomaltase (maltotetraose) | Maltose + Maltotetraose -> D-Glucose + Maltopentaose | cytosol | 2.4.1.25 | - | -
Amylomaltase (maltopentaose) | Maltose + Maltopentaose -> D-Glucose + Maltohexaose | cytosol | 2.4.1.25 | - | -
Maltodextrin glucosidase (maltohexaose) | H2O + Maltohexaose -> D-Glucose + Maltopentaose | cytosol | 3.2.1.20 | WP_048839767.1 | -
Maltodextrin glucosidase (maltopentaose) | H2O + Maltopentaose -> D-Glucose + Maltotetraose | cytosol | 3.2.1.74 | WP_048839767.1 | -
Maltodextrin glucosidase (maltotetraose) | H2O + Maltotetraose -> D-Glucose + Maltotriose | cytosol | - | WP_048839767.1 | -
Maltodextrin glucosidase (maltotriose) | H2O + Maltotriose -> D-Glucose + Maltose | cytosol | 3.2.1.20 | WP_048839767.1 | -
Maltooligosyltrehalose synthase (maltotetraose) | Maltotetraose -> Maltosyltrehalose | cytosol | - | WP_084597445.1 | -
Maltooligosyltrehalose trehalohydrolase (maltosyltrehalose) | H2O + Maltosyltrehalose -> Maltose + Trehalose | cytosol | - | WP_048837162.1 | -
Maltooligosyltrehalose synthase (maltopentaose) | Maltopentaose -> Maltotriosyltrehalose | cytosol | - | WP_084597445.1 | -
Maltooligosyltrehalose trehalohydrolase (maltotriosyltrehalose) | H2O + Maltotriosyltrehalose -> Maltotriose + Trehalose | cytosol | - | WP_048837162.1 | -
Maltooligosyltrehalose synthase (maltohexaose) | Maltohexaose -> Maltotetraosyltrehalose | cytosol | - | WP_084597445.1 | -
Maltooligosyltrehalose trehalohydrolase (maltotetraosyltrehalose) | H2O + Maltotetraosyltrehalose -> Maltotetraose + Trehalose | cytosol | - | WP_048837162.1 | -
UDPglucose 4-epimerase | UDPglucose <-> UDPgalactose | cytosol | 5.1.3.2 | WP_048838957.1 or WP_048839056.1 | -
L-gulonate reductase | 2 NAD+ + L-gulonate -> D-Fructuronate + 2 NADH | cytosol | 1.1.1.380 | - | -
Mannonate oxidoreductase | D-Mannonate + NAD+ <-> D-Fructuronate + H+ + NADH | cytosol | 1.1.1.57 | WP_048839440.1 | -
Hydroxypyruvate reductase (NADH) | H+ + Hydroxypyruvate + NADH -> (R)-Glycerate + NAD+ | cytosol | 1.1.1.81 | WP_048837320.1 or WP_048838077.1 | -
Hydroxypyruvate reductase (NADPH) | H+ + Hydroxypyruvate + NADPH -> (R)-Glycerate + NADP+ | cytosol | 1.1.1.81 | WP_048837320.1 or WP_048838077.1 | -
Ketoinositol reductase | Myo-Inositol + NADP+ <-> H+ + NADPH + 2-Inosose | cytosol | - | - | -
Lactaldehyde dehydrogenase | H2O + L-Lactaldehyde + NAD+ -> 2 H+ + L-Lactate + NADH | cytosol | 1.2.1.22 | WP_048837379.1 or WP_048838987.1 or WP_048839545.1 or WP_048839684.1 | -
Lacaldehyde reductase (S-propane-1,2-diol forming) | H+ + L-Lactaldehyde + NADH <-> (S)-Propane-1,2-diol + NAD+ | cytosol | 1.1.1.77 | - | -
2-methylcitrate dehydratase | 2-Methylcitrate -> Cis-2-Methylaconitate + H2O | cytosol | 4.2.1.79 | - | -
2-methylisocitrate dehydratase | Cis-2-Methylaconitate + H2O <-> Methylisocitrate | cytosol | 4.2.1.99 | WP_048837179.1 or WP_048837597.1 | -
Maltodextrin glucosidase (maltoheptaose) | H2O + Maltoheptaose -> D-Glucose + Maltohexaose | cytosol | 3.2.1.20 | WP_048839767.1 | -
D-mannonate hydrolyase | D-Mannonate -> 2-Dehydro-3-deoxy-D-gluconate + H2O | cytosol | 4.2.1.8 | - | -
Maltooligosyltrehalose synthase (maltoheptaose) | Maltoheptaose -> Maltopentaosyltrehalose | cytosol | - | WP_084597445.1 | -
Maltooligosyltrehalose trehalohydrolase (maltopentaosyltrehalose) | H2O + Maltopentaosyltrehalose -> Maltopentaose + Trehalose | cytosol | - | WP_048837162.1 | -
Phosphoglycolate phosphatase | 2-Phosphoglycolate + H2O -> Glycolate + Phosphate | cytosol | 3.1.3.18 | WP_084597603.1 or WP_084597612.1 | -
Phosphomannomutase | D-Mannose 1-phosphate <-> D-Mannose 6-phosphate | cytosol | 5.4.2.8 | WP_048837865.1 | -
Mannose 6-phosphate phosphatase | H2O + D-Mannose 6-phosphate -> D-Mannose + Phosphate | cytosol | - | WP_048837920.1 | -
Hexokinase (D-mannose:ATP) | ATP + D-Mannose -> ADP + H+ + D-Mannose 6-phosphate | cytosol | 2.7.1.7 | - | -
Uridine hydrolase | H2O + Uridine -> D-Ribose + Uracil | cytosol | 3.2.2.3 | WP_048838386.1 | -
Gamma-glutamyl-gamma aminobutyric acid dehydrogenase | Gamma-glutamyl-gamma-butyraldehyde + H2O + NADP+ <-> Gamma-glutamyl-gamma aminobutyric acid + 2 H+ + NADPH | cytosol | 1.2.1.- | WP_048839545.1 | -
Gamma-glutamyl-gamma-aminobutyric acid hydrolase | Gamma-glutamyl-gamma aminobutyric acid + H2O -> 4-Aminobutanoate + L-Glutamate | cytosol | 3.5.1.94 | WP_048838889.1 | -
Gamma glutamyl putrescine synthase | ATP + L-Glutamate + Putrescine -> ADP + Gamma-glutamyl-putrescine + H+ + Phosphate | cytosol | 6.3.1.11 | - | -
Gamma glutamyl putrescine oxidase | Gamma-glutamyl-putrescine + H2O + O2 -> Gamma-glutamyl-gamma-butyraldehyde + Hydrogen peroxide + Ammonium | cytosol | - | WP_048839544.1 | -

Genes: WP_048838077.1, WP_048839526.1, WP_048838499.1, WP_052944799.1, WP_048838270.1, WP_048838263.1, WP_048837210.1, WP_048839684.1, WP_048839530.1, WP_048837379.1, WP_048839545.1, WP_048838870.1, WP_048837321.1, WP_048838386.1, WP_048839499.1, WP_048837582.1, WP_048838544.1, WP_048838271.1, WP_048837423.1, WP_048839767.1, WP_048838889.1, WP_048839544.1, WP_048839206.1, WP_048838395.1, WP_048839710.1, WP_048837320.1, WP_048838987.1, WP_048839440.1, WP_048837179.1, WP_048837597.1, WP_048837920.1, WP_048837162.1, WP_084597445.1, WP_084597603.1, WP_084597612.1, WP_048838142.1, WP_048839090.1, WP_048837865.1, WP_048837110.1, WP_048837769.1, WP_048839352.1, WP_048839718.1, WP_048837325.1, WP_048837768.1, WP_048838957.1, WP_048839056.1

Subsystem: Alternate Carbon Metabolism